Organism: Rattus norvegicus (translated from human by orthology)

Regulation collected from pathway and interaction resources:
1. A6HJQ8 acts on [this gene product] [HPRD, NetPath, PhosphoPoint, SPIKE, Wang; PMID 14743216, 17145710]
2. Map3k1 acts on [this gene product] [PhosphoPoint, SPIKE; PMID 14743216, 17145710]
3. Lrrk2 acts on [this gene product] [IntAct, PhosphoSite, iPTMnet; PMID 24725412]
4. Signalling regulators without a cited paper, each activates [this gene product]: A0A8I6G5P0, Eif1, Eif1-ps8, Eif1a, Eif1ax, Eif5, Eif5b, Eif6, Rps6kb1 [Wang]
5. Binding partners, no direction known: A0A8I5ZX29 [HINT, Wang; PMID 20951136, 35271311]; A0A8I6AKK1 [HINT, Wang; PMID 20951136, 35271311]; App [HINT, InnateDB; PMID 21244100, 21832049]; LOC100359505 [HINT, Wang; PMID 20951136, 35271311]; LOC100365839 [HINT, Wang; PMID 28723557, 33961781, 35271311]; Rpl19 [HINT, Wang; PMID 23636399, 25901680, 25957688, 27665925, 29143818, 31080011, 31160784, 32268098, 32680882, 32687489, 33009412, 35271311, 36259929, 37020024, 37992713, 38227611]; Rps12l1 [HINT, Wang; PMID 20951136, 35271311]; Rps12l12 [HINT, Wang; PMID 20951136, 35271311]; Rps13 [HINT, Wang; PMID 23636399, 25901680, 25957688, 26155016, 27665925, 28723557, 28732596, 29143818, 29401259, 29875412, 31080011, 31160784, 32268098, 32680882, 32687489, 32744497, 32883864, 32908316, 32995777, 33009412, 33208940, 33908345, 34516797, 35271311, 35489072, 36259929, 36321656, 36951107, 37020024, 37733586, 37802027, 37992713, 38227611, 38287194, 38641729]; Rps13 [HINT, Wang; PMID 23636399, 25901680, 25957688, 26155016, 27665925, 28723557, 28732596, 29143818, 29401259, 29875412, 31080011, 31160784, 32268098, 32680882, 32687489, 32744497, 32883864, 32908316, 32995777, 33009412, 33208940, 33908345, 34516797, 35271311, 35489072, 36259929, 36321656, 36951107, 37020024, 37733586, 37802027, 37992713, 38227611, 38287194, 38641729]; Rps14 [HINT, Wang; PMID 20951136, 28723557, 35271311]; Rps15a [HINT, Wang; PMID 23636399, 25901680, 25957688, 26155016, 27665925, 28723557, 28732596, 29143818, 29401259, 29875412, 31080011, 31160784, 32268098, 32680882, 32687489, 32744497, 32883864, 32908316, 32995777, 33009412, 33208940, 33289941, 33908345, 34516797, 35271311, 35489072, 35732735, 36259929, 36321656, 36951107, 37020024, 37733586, 37802027, 37992713, 38227611, 38287194, 38641729]; Rps15al2 [HINT, Wang; PMID 23636399, 25901680, 25957688, 26155016, 27665925, 28723557, 28732596, 29143818, 29401259, 29875412, 31080011, 31160784, 32268098, 32680882, 32687489, 32744497, 32883864, 32908316, 32995777, 33009412, 33208940, 33289941, 33908345, 34516797, 35271311, 35489072, 35732735, 36259929, 36321656, 36951107, 37020024, 37733586, 37802027, 37992713, 38227611, 38287194, 38641729]; Rps15al4 [HINT, Wang; PMID 23636399, 25901680, 25957688, 26155016, 27665925, 28723557, 28732596, 29143818, 29401259, 29875412, 31080011, 31160784, 32268098, 32680882, 32687489, 32744497, 32883864, 32908316, 32995777, 33009412, 33208940, 33289941, 33908345, 34516797, 35271311, 35489072, 35732735, 36259929, 36321656, 36951107, 37020024, 37733586, 37802027, 37992713, 38227611, 38287194, 38641729]; Rps16 [HINT, Wang; PMID 20951136, 35271311]; Rps17 [HINT, Wang; PMID 20951136, 35271311]; Rps19 [HINT, Wang; PMID 20951136, 35271311]; Rps19l3 [HINT, Wang; PMID 20951136, 35271311]; Rps20 [HINT, Wang; PMID 20951136, 35271311]; Rps20l2 [HINT, Wang; PMID 20951136, 35271311]; Rps20l4 [HINT, Wang; PMID 20951136, 35271311]; Rps21 [HINT, Wang; PMID 20951136, 35271311]; Rps21-ps1 [HINT, Wang; PMID 20951136, 35271311]; Rps23 [HINT, Wang; PMID 23636399, 25901680, 25957688, 26155016, 27665925, 28723557, 28732596, 29143818, 29401259, 29875412, 31080011, 31160784, 32268098, 32680882, 32687489, 32744497, 32883864, 32908316, 32995777, 33009412, 33208940, 33289941, 33908345, 34516797, 35489072, 35732735, 36259929, 36321656, 36951107, 37733586, 37802027, 37992713, 38227611, 38287194, 38641729]; Rps25 [HINT, Wang; PMID 20951136, 35271311]; Rps25l3 [HINT, Wang; PMID 20951136, 35271311]; Rps28 [HINT, Wang; PMID 20951136, 35271311]; Rps28-ps3 [HINT, Wang; PMID 20951136, 35271311]; Rps28-ps5 [HINT, Wang; PMID 20951136, 35271311]; Rps29 [HINT, Wang; PMID 20951136, 35271311]
6. Binding partners, no direction known: Rps3a [HINT, Wang; PMID 28723557, 33961781, 35271311]; Rps4x [HINT, Wang; PMID 23636399, 25901680, 26155016, 27665925, 28723557, 28732596, 29143818, 29401259, 29875412, 31080011, 31160784, 32268098, 32680882, 32687489, 32744497, 32883864, 32908316, 32995777, 33009412, 33208940, 33289941, 33908345, 34516797, 35271311, 35489072, 35732735, 36259929, 36321656, 36951107, 37020024, 37733586, 37802027, 37992713, 38227611, 38287194, 38641729, 6188845]; Rps7 [HINT, Wang; PMID 29401259, 31160784, 35271311]; Rps7-ps23 [HINT, Wang; PMID 29401259, 31160784, 35271311]; Rps8 [HINT, Wang; PMID 23636399, 25901680, 25957688, 26155016, 27665925, 28723557, 28732596, 29143818, 29401259, 29875412, 31080011, 31160784, 32268098, 32680882, 32687489, 32744497, 32883864, 32908316, 32995777, 33009412, 33208940, 33289941, 33908345, 34516797, 35271311, 35489072, 35732735, 36259929, 36321656, 36951107, 37020024, 37733586, 37802027, 37992713, 38227611, 38287194, 38641729]; Rps8-ps17 [HINT, Wang; PMID 23636399, 25901680, 25957688, 26155016, 27665925, 28723557, 28732596, 29143818, 29401259, 29875412, 31080011, 31160784, 32268098, 32680882, 32687489, 32744497, 32883864, 32908316, 32995777, 33009412, 33208940, 33289941, 33908345, 34516797, 35271311, 35489072, 35732735, 36259929, 36321656, 36951107, 37020024, 37733586, 37802027, 37992713, 38227611, 38287194, 38641729]

Target: Rps11
Identifier: A0A8I5ZVN9